A KEGG organism pathway
Organism: Tetragenococcus koreensis (Prokaryotes > Bacteria > Bacilli > Tetragenococcus)
Genes are placed on KEGG's reference pathway by orthology. The organism may not use every step.

Reaction sequence 1 (genes listed for only part of it):
1. Phosphoenolpyruvate + D-Erythrose 4-phosphate => 2-Dehydro-3-deoxy-D-arabino-heptonate 7-phosphate. Phosphoenolpyruvate + D-Erythrose 4-phosphate + H2O <=> 2-Dehydro-3-deoxy-D-arabino-heptonate 7-phosphate + Orthophosphate (R01826, EC 2.5.1.54). Catalysed by 3-deoxy-7-phosphoheptulonate synthase: aroF (C7K43_03215).
2. 2-Dehydro-3-deoxy-D-arabino-heptonate 7-phosphate => 3-Dehydroquinate. 2-Dehydro-3-deoxy-D-arabino-heptonate 7-phosphate <=> 3-Dehydroquinate + Orthophosphate (R03083, EC 4.2.3.4). Catalysed by 3-dehydroquinate synthase: aroB (C7K43_03220).
3. 3-Dehydroquinate <=> 3-Dehydroshikimate. 3-Dehydroquinate <=> 3-Dehydroshikimate + H2O (R03084, EC 4.2.1.10). Catalysed by 3-dehydroquinate dehydratase I: aroD (C7K43_00750).
4. 3-Dehydroshikimate <=> Shikimate. Reaction R02413. No gene is listed for this step.
5. Shikimate => Shikimate 3-phosphate. ATP + Shikimate <=> ADP + Shikimate 3-phosphate (R02412, EC 2.7.1.71). Catalysed by shikimate kinase: C7K43_03240.
6. Shikimate 3-phosphate <=> 5-O-(1-Carboxyvinyl)-3-phosphoshikimate. Phosphoenolpyruvate + Shikimate 3-phosphate <=> Orthophosphate + 5-O-(1-Carboxyvinyl)-3-phosphoshikimate (R03460, EC 2.5.1.19). Catalysed by 3-phosphoshikimate 1-carboxyvinyltransferase: aroA (C7K43_03235).
7. 5-O-(1-Carboxyvinyl)-3-phosphoshikimate => Chorismate. 5-O-(1-Carboxyvinyl)-3-phosphoshikimate <=> Chorismate + Orthophosphate (R01714, EC 4.2.3.5). Catalysed by chorismate synthase: C7K43_03225.

Reaction sequence 2 (genes listed for only part of it):
1. Chorismate <=> Prephenate (R01715, EC 5.4.99.5). Catalysed by chorismate mutase: C7K43_01955.
2. Prephenate => Phenylpyruvate. Prephenate <=> Phenylpyruvate + H2O + CO2 (R01373, EC 4.2.1.51). Catalysed by prephenate dehydratase: C7K43_03245.
3. Phenylpyruvate <=> L-Phenylalanine. Reaction R00694. No gene is listed for this step.

Further reactions:
  Prephenate <=> 3-(4-Hydroxyphenyl)pyruvate. Prephenate + NAD+ <=> 3-(4-Hydroxyphenyl)pyruvate + CO2 + NADH + H+ (R01728, EC 1.3.1.12). Catalysed by prephenate dehydrogenase: C7K43_03230.
  L-Arogenate => L-Phenylalanine. L-Arogenate <=> L-Phenylalanine + H2O + CO2 (R00691, EC 4.2.1.51). Catalysed by prephenate dehydratase: C7K43_03245.

Name of this pathway: Phenylalanine, tyrosine and tryptophan biosynthesis - Tetragenococcus koreensis
KEGG pathway tkr00400
Class: Metabolism > Amino acid metabolism
